phenylpropanoid biosynthesis, initial reactions

Organism: Rosa chinensis
Source: RchinensisCyc enzyme list, placed on PMN pathways by enzyme name (computationally predicted pathway/genome database)

Reaction steps:
1. L-phenylalanine => trans-cinnamate + ammonium (EC 4.3.1.25, 4.3.1.24; PHENYLALANINE-AMMONIA-LYASE-RXN)
   enzyme: phenylalanine ammonia-lyase, encoded by RcHm_v2.0_Chr7g0212181, RcHm_v2.0_Chr3g0469861, RcHm_v2.0_Chr1g0363011
2. H+ + trans-cinnamate + dioxygen + NADPH => H2O + NADP+ + 4-coumarate (EC 1.14.13.11; TRANS-CINNAMATE-4-MONOOXYGENASE-RXN)
   enzyme: cinnamate 4-hydroxylase, encoded by RcHm_v2.0_Chr5g0073351, RcHm_v2.0_Chr4g0397741

Genes (5): RcHm_v2.0_Chr7g0212181, RcHm_v2.0_Chr3g0469861, RcHm_v2.0_Chr1g0363011, RcHm_v2.0_Chr5g0073351, RcHm_v2.0_Chr4g0397741

Identifier: PWY1F-467
Pathway class: Cinnamate Biosynthesis
Part of: superpathway of scopolin and esculin biosynthesis
Linked pathways: 4-coumarate -> free phenylpropanoid acid biosynthesis -> phenylpropanoid biosynthesis -> flavonoid biosynthesis
Evidence in the reference record: experimental
References: PMID 15276452, 9449848, 9235908

Summary (from the reference record of this pathway):
The enzyme catalyzing the reaction from phenylalanin to trans-cinnamate, i.e. phenylalanine ammonia-lyase (PAL) has been characterized in Arabidopsis thaliana [PMID 15276452]. The next step is catalyzed by a cytochrome P450 dependent monooxygenase, i.e. cinnamate-4-hydroxylase that has been found together with its corresponding reductase in Arabidopsis. Its molecular function has been confirmed as recombinant proteins in yeast [PMID 9449848] [PMID 9235908]. Coumarate is a branching compound that gives rise to a variety of secondary compounds such as flavonoids, stilbenes and lignin.
